One subsystem of EMBL GEMs Soonwooa buanensis DSM 22323, a genome-scale metabolic model of Soonwooa buanensis DSM 22323: 21 reactions and 13 genes.
The model file names no subsystems; reactions are grouped by the subsystem or pathway that their identifiers have in BiGG, VMH, KEGG or MetaCyc, so a group may be only a fragment of its pathway.

reaction | equation | compartment | EC | gene rule | PMID
Homoserine O trans acetylase | Acetyl-CoA + L-Homoserine ⇌ CoA + O Acetyl L homoserine | cytosol | 2.3.1.31 | WP_079666556.1 or WP_079666719.1 | -
O acetylhomoserine  thiol  lyase | Hydrogen sulfide + O Acetyl L homoserine → Acetate + H+ + L-Homocysteine | cytosol | 2.5.1.49 | WP_079666556.1 or WP_079668243.1 | -
Adenosylhomocysteinase | S-Adenosyl-L-homocysteine + H2O ⇌ Adenosine + L-Homocysteine | cytosol | 3.3.1.1 | WP_079668221.1 | -
Cystathionine beta synthase | L-Homocysteine + L-Serine → L-Cystathionine + H2O | cytosol | 4.2.1.22 | WP_079666875.1 or WP_079667036.1 | -
Cystathionine g lyase | L-Cystathionine + H2O → 2-Oxobutanoate + L-Cysteine + Ammonium | cytosol | 4.4.1.1 | WP_079668243.1 | -
Metb1 | L-Cysteine + O Acetyl L homoserine → Acetate + L-Cystathionine + H+ | cytosol | 2.5.1.48 | WP_079668243.1 | -
Cystathionine b-lyase | L-Cystathionine + H2O → L-Homocysteine + Ammonium + Pyruvate | cytosol | 4.4.1.8 | - | -
Methionine synthase | 5-Methyltetrahydrofolate + L-Homocysteine → H+ + L-Methionine + 5,6,7,8-Tetrahydrofolate | cytosol | 2.1.1.13 | WP_079665405.1 or WP_079666589.1 | -
Methionine adenosyltransferase | ATP + H2O + L-Methionine → S-Adenosyl-L-methionine + Phosphate + Diphosphate | cytosol | 2.5.1.6 | WP_079667661.1 | -
Cytosine 5 methyltransferase | S-Adenosyl-L-methionine + Cytosine ⇌ S-Adenosyl-L-homocysteine + H+ + 5-Methylcytosine | cytosol | 2.1.1.37 | - | -
S-adenosylhomocysteine nucleosidase | S-Adenosyl-L-homocysteine + H2O → Adenine + S-Ribosyl-L-homocysteine | cytosol | 3.2.2.9 | WP_079667522.1 | -
Methionine g lyase | H2O + L-Methionine → 2-Oxobutanoate + Ammonium + Methanethiol | cytosol | 4.4.1.11 | WP_079666587.1 | -
Methionine oxidation (spontaneous) | Hydrogen peroxide + L-Methionine → H2O + L-Methionine Sulfoxide | cytosol | - | none (spontaneous) | -
L-methionine-S-oxide reductase | L-Methionine Sulfoxide + Reduced thioredoxin → H2O + L-Methionine + Oxidized thioredoxin | cytosol | 1.8.4.14 | WP_079666496.1 | -
Methionine oxidation 2 (spontaneous) | Hydrogen peroxide + L-Methionine → H2O + L-methionine-R-sulfoxide | cytosol | - | none (spontaneous) | -
L-methionine-R-sulfoxide reductase | L-methionine-R-sulfoxide + Reduced thioredoxin → H2O + L-Methionine + Oxidized thioredoxin | cytosol | 1.8.4.14 | WP_079667717.1 | -
METS | 5-Methyltetrahydrofolate + L-Homocysteine → L-Methionine + 5,6,7,8-Tetrahydrofolate | cytosol | 2.1.1.13 | WP_079665405.1 or WP_079666589.1 | -
O-succinylhomoserine lyase (L-cysteine) | L-Cysteine + O-Succinyl-L-homoserine → L-Cystathionine + H+ + Succinate | cytosol | 2.5.1.48 | WP_079666556.1 or WP_079668243.1 or (WP_079666587.1 and WP_079668243.1) | -
Homoserine O-succinyltransferase | L-Homoserine + Succinyl-CoA → CoA + O-Succinyl-L-homoserine | cytosol | 2.3.1.46 | - | -
O-succinylhomoserine lyase (H2S) | Hydrogen sulfide + O-Succinyl-L-homoserine → H+ + L-Homocysteine + Succinate | cytosol | 2.5.1.48 | WP_079666556.1 or WP_079668243.1 | -
O succinylhomoserine lyase  elimination   reversible | H2O + O-Succinyl-L-homoserine → 2-Oxobutanoate + H+ + Ammonium + Succinate | cytosol | 4.2.99.9 | WP_079668243.1 or (WP_079666587.1 and WP_079668243.1) | -

Genes: WP_079668221.1, WP_079667522.1, WP_079666556.1, WP_079668243.1, WP_079666875.1, WP_079667036.1, WP_079666719.1, WP_079667661.1, WP_079666587.1, WP_079665405.1, WP_079666589.1, WP_079666496.1, WP_079667717.1

Subsystem: Methionine Metabolism